WALNUT_00032402 targets
Juglans regia, PlantRegMap

Method: promoter scan with the factor's binding motif, no further support

Genes with the motif in their promoter (460):
WALNUT_00026393, WALNUT_00023911, WALNUT_00021435, WALNUT_00000644, WALNUT_00020517, WALNUT_00015454, WALNUT_00025581, WALNUT_00005117, WALNUT_00006626, WALNUT_00001864, WALNUT_00013279, WALNUT_00017675, WALNUT_00026935, WALNUT_00003413, WALNUT_00018960, WALNUT_00009608, WALNUT_00008066, WALNUT_00022557, WALNUT_00024613, WALNUT_00018833, WALNUT_00023042, WALNUT_00030010, WALNUT_00020663, WALNUT_00008442, WALNUT_00006985,
WALNUT_00029539, WALNUT_00022304, WALNUT_00012394, WALNUT_00000225, WALNUT_00014399, WALNUT_00016209, WALNUT_00021629, WALNUT_00020347, WALNUT_00023640, WALNUT_00001172, WALNUT_00004622, WALNUT_00001123, WALNUT_00022681, WALNUT_00019548, WALNUT_00001509, WALNUT_00012935, WALNUT_00014400, WALNUT_00009001, WALNUT_00025707, WALNUT_00019595, WALNUT_00019151, WALNUT_00018383, WALNUT_00007731, WALNUT_00015495, WALNUT_00000182,
WALNUT_00011082, WALNUT_00012281, WALNUT_00029756, WALNUT_00015406, WALNUT_00030922, WALNUT_00003152, WALNUT_00017714, WALNUT_00018020, WALNUT_00029142, WALNUT_00025138, WALNUT_00007471, WALNUT_00008311, WALNUT_00014104, WALNUT_00006796, WALNUT_00011467, WALNUT_00025901, WALNUT_00009425, WALNUT_00026360, WALNUT_00029259, WALNUT_00023126, WALNUT_00001769, WALNUT_00000228, WALNUT_00020341, WALNUT_00026648, WALNUT_00007981,
WALNUT_00017698, WALNUT_00001221, WALNUT_00027785, WALNUT_00010111, WALNUT_00028935, WALNUT_00017544, WALNUT_00004371, WALNUT_00007249, WALNUT_00025628, WALNUT_00029815, WALNUT_00026464, WALNUT_00026285, WALNUT_00012571, WALNUT_00022235, WALNUT_00032093, WALNUT_00027647, WALNUT_00020489, WALNUT_00020089, WALNUT_00007352, WALNUT_00031389, WALNUT_00022070, WALNUT_00004753, WALNUT_00024895, WALNUT_00019646, WALNUT_00013665,
WALNUT_00008455, WALNUT_00026645, WALNUT_00008725, WALNUT_00016697, WALNUT_00025758, WALNUT_00020355, WALNUT_00031330, WALNUT_00012268, WALNUT_00012114, WALNUT_00008951, WALNUT_00003922, WALNUT_00025633, WALNUT_00009236, WALNUT_00001683, WALNUT_00014966, WALNUT_00011711, WALNUT_00031960, WALNUT_00029652, WALNUT_00013809, WALNUT_00013581, WALNUT_00008897, WALNUT_00009531, WALNUT_00019133, WALNUT_00002928, WALNUT_00010197,
WALNUT_00017281, WALNUT_00011459, WALNUT_00028858, WALNUT_00014892, WALNUT_00001893, WALNUT_00031368, WALNUT_00027384, WALNUT_00011656, WALNUT_00025834, WALNUT_00022666, WALNUT_00012944, WALNUT_00013641, WALNUT_00027983, WALNUT_00000885, WALNUT_00022686, WALNUT_00026905, WALNUT_00027685, WALNUT_00024374, WALNUT_00027227, WALNUT_00028909, WALNUT_00015872, WALNUT_00011862, WALNUT_00020455, WALNUT_00001427, WALNUT_00027842,
WALNUT_00005945, WALNUT_00012215, WALNUT_00008704, WALNUT_00030354, WALNUT_00027557, WALNUT_00024826, WALNUT_00007006, WALNUT_00001835, WALNUT_00006050, WALNUT_00022609, WALNUT_00006152, WALNUT_00009517, WALNUT_00017741, WALNUT_00024768, WALNUT_00003713, WALNUT_00023706, WALNUT_00015305, WALNUT_00003417, WALNUT_00013092, WALNUT_00012988, WALNUT_00019952, WALNUT_00013811, WALNUT_00001892, WALNUT_00005339, WALNUT_00011742,
WALNUT_00022867, WALNUT_00003210, WALNUT_00005219, WALNUT_00018687, WALNUT_00007016, WALNUT_00016938, WALNUT_00019487, WALNUT_00006532, WALNUT_00003034, WALNUT_00018325, WALNUT_00022559, WALNUT_00019394, WALNUT_00005913, WALNUT_00032335, WALNUT_00005524, WALNUT_00002448, WALNUT_00003986, WALNUT_00013996, WALNUT_00024982, WALNUT_00004442, WALNUT_00009249, WALNUT_00014841, WALNUT_00019638, WALNUT_00026195, WALNUT_00015427,
WALNUT_00029791, WALNUT_00018243, WALNUT_00007462, WALNUT_00004665, WALNUT_00019494, WALNUT_00025980, WALNUT_00023788, WALNUT_00001731, WALNUT_00010202, WALNUT_00019359, WALNUT_00017530, WALNUT_00010258, WALNUT_00002493, WALNUT_00009659, WALNUT_00013582, WALNUT_00021464, WALNUT_00002686, WALNUT_00019175, WALNUT_00019963, WALNUT_00016482, WALNUT_00010355, WALNUT_00024239, WALNUT_00001429, WALNUT_00006638, WALNUT_00031649,
WALNUT_00029642, WALNUT_00019519, WALNUT_00024402, WALNUT_00002997, WALNUT_00011408, WALNUT_00004033, WALNUT_00006333, WALNUT_00001414, WALNUT_00002180, WALNUT_00006040, WALNUT_00014920, WALNUT_00003398, WALNUT_00014676, WALNUT_00019311, WALNUT_00005792, WALNUT_00010600, WALNUT_00003484, WALNUT_00023211, WALNUT_00004668, WALNUT_00029961, WALNUT_00003122, WALNUT_00001034, WALNUT_00000297, WALNUT_00018306, WALNUT_00017165,
WALNUT_00010962, WALNUT_00008834, WALNUT_00005981, WALNUT_00015053, WALNUT_00026161, WALNUT_00027726, WALNUT_00030940, WALNUT_00024675, WALNUT_00012569, WALNUT_00023639, WALNUT_00004242, WALNUT_00009964, WALNUT_00021219, WALNUT_00031834, WALNUT_00015617, WALNUT_00011852, WALNUT_00025484, WALNUT_00023348, WALNUT_00005088, WALNUT_00012749, WALNUT_00000745, WALNUT_00003882, WALNUT_00001947, WALNUT_00030258, WALNUT_00017477,
WALNUT_00030846, WALNUT_00021212, WALNUT_00006407, WALNUT_00011371, WALNUT_00008882, WALNUT_00003990, WALNUT_00003983, WALNUT_00014241, WALNUT_00015875, WALNUT_00031173, WALNUT_00017252, WALNUT_00019480, WALNUT_00010309, WALNUT_00000170, WALNUT_00027053, WALNUT_00031488, WALNUT_00031525, WALNUT_00003099, WALNUT_00009290, WALNUT_00001046, WALNUT_00002037, WALNUT_00023296, WALNUT_00000336, WALNUT_00011370, WALNUT_00004926,
WALNUT_00021763, WALNUT_00024248, WALNUT_00012834, WALNUT_00024214, WALNUT_00002547, WALNUT_00021977, WALNUT_00009349, WALNUT_00020062, WALNUT_00012651, WALNUT_00004086, WALNUT_00026756, WALNUT_00020193, WALNUT_00028256, WALNUT_00017504, WALNUT_00023370, WALNUT_00020226, WALNUT_00007644, WALNUT_00010709, WALNUT_00030919, WALNUT_00012991, WALNUT_00023578, WALNUT_00017838, WALNUT_00021999, WALNUT_00020288, WALNUT_00019942,
WALNUT_00014415, WALNUT_00000823, WALNUT_00022517, WALNUT_00024397, WALNUT_00000546, WALNUT_00006366, WALNUT_00020083, WALNUT_00009835, WALNUT_00019810, WALNUT_00020290, WALNUT_00020541, WALNUT_00004821, WALNUT_00008564, WALNUT_00001539, WALNUT_00026884, WALNUT_00013860, WALNUT_00018351, WALNUT_00027921, WALNUT_00015967, WALNUT_00003379, WALNUT_00008588, WALNUT_00012674, WALNUT_00012244, WALNUT_00017300, WALNUT_00012312,
WALNUT_00024865, WALNUT_00027232, WALNUT_00019233, WALNUT_00011163, WALNUT_00000595, WALNUT_00014513, WALNUT_00014388, WALNUT_00008976, WALNUT_00013771, WALNUT_00015371, WALNUT_00016737, WALNUT_00000973, WALNUT_00021648, WALNUT_00000640, WALNUT_00023158, WALNUT_00017144, WALNUT_00015592, WALNUT_00011497, WALNUT_00023518, WALNUT_00028562, WALNUT_00019093, WALNUT_00018593, WALNUT_00013913, WALNUT_00015389, WALNUT_00001284,
WALNUT_00003181, WALNUT_00018793, WALNUT_00004663, WALNUT_00011234, WALNUT_00001799, WALNUT_00023756, WALNUT_00016655, WALNUT_00026519, WALNUT_00010985, WALNUT_00000674, WALNUT_00010507, WALNUT_00009086, WALNUT_00017493, WALNUT_00020897, WALNUT_00021218, WALNUT_00014619, WALNUT_00000244, WALNUT_00001018, WALNUT_00008628, WALNUT_00001244, WALNUT_00000562, WALNUT_00021436, WALNUT_00018709, WALNUT_00009982, WALNUT_00004424,
WALNUT_00011448, WALNUT_00015307, WALNUT_00015638, WALNUT_00014467, WALNUT_00016559, WALNUT_00015728, WALNUT_00021121, WALNUT_00023637, WALNUT_00013810, WALNUT_00007832, WALNUT_00013262, WALNUT_00021285, WALNUT_00001631, WALNUT_00009645, WALNUT_00006553, WALNUT_00019277, WALNUT_00004373, WALNUT_00014859, WALNUT_00024734, WALNUT_00009694, WALNUT_00000536, WALNUT_00012314, WALNUT_00018819, WALNUT_00026598, WALNUT_00008917,
WALNUT_00009541, WALNUT_00030607, WALNUT_00025915, WALNUT_00012389, WALNUT_00016115, WALNUT_00027698, WALNUT_00000499, WALNUT_00008671, WALNUT_00003499, WALNUT_00004633, WALNUT_00007222, WALNUT_00004127, WALNUT_00008556, WALNUT_00016092, WALNUT_00029134, WALNUT_00019287, WALNUT_00008009, WALNUT_00007358, WALNUT_00015762, WALNUT_00005253, WALNUT_00008711, WALNUT_00017308, WALNUT_00019227, WALNUT_00024439, WALNUT_00016575,
WALNUT_00019924, WALNUT_00010904, WALNUT_00004104, WALNUT_00012584, WALNUT_00029789, WALNUT_00020491, WALNUT_00015261, WALNUT_00014145, WALNUT_00030944, WALNUT_00028633
